Multi-process regulation > calcium-dependent signalling > calcium sensor and kinase (CPK)
Carpinus fangiana, MapMan bin assignment (PLAZA 5.0)

Identifier: 27.7.4
Parent bin: Multi-process regulation > calcium-dependent signalling

Genes assigned to this bin (15):
Cfa005377, Cfa006974, Cfa009779, Cfa010495, Cfa012266, Cfa013849, Cfa015138, Cfa016840, Cfa017196, Cfa019012, Cfa020068, Cfa020081, Cfa020340, Cfa020915, Cfa020916
